Pathway: Polycyclic aromatic hydrocarbon degradation - Leptothrix cholodnii
KEGG pathway lch00624
Organism: Leptothrix cholodnii (Prokaryotes > Bacteria > Betaproteobacteria > Leptothrix)
Projected from a reference pathway through KEGG orthologs, so not all of it need apply to this organism.
Class: Metabolism > Xenobiotics biodegradation and metabolism

Reactions:
  3,4-Dihydroxybenzoate => 3-Carboxy-cis,cis-muconate. 3,4-Dihydroxybenzoate + Oxygen <=> 3-Carboxy-cis,cis-muconate (R01631, EC 1.13.11.3). Catalysed by protocatechuate 3,4-dioxygenase, beta subunit: Lcho_0120.
  3,4-Dihydroxybenzoate => 4-Carboxy-2-hydroxymuconate semialdehyde. 3,4-Dihydroxybenzoate + Oxygen <=> 4-Carboxy-2-hydroxymuconate semialdehyde (R01632, EC 1.13.11.8). Catalysed by protocatechuate 4,5-dioxygenase, alpha chain: Lcho_3636, Lcho_3698; protocatechuate 4,5-dioxygenase, beta chain: Lcho_3637, Lcho_3699.
  Fluorene => Fluoren-9-ol. Fluorene + Oxygen + NADH + H+ <=> Fluoren-9-ol + NAD+ + H2O (R05422, EC 1.14.12.12, 1.14.12.-). Catalysed by naphthalene 1,2-dioxygenase ferredoxin component: Lcho_0795; naphthalene 1,2-dioxygenase ferredoxin reductase component: Lcho_0800.
  Fluorene => (+)-(3S,4R)-cis-3,4-Dihydroxy-3,4-dihydrofluorene. Fluorene + Oxygen + NADH + H+ <=> (+)-(3S,4R)-cis-3,4-Dihydroxy-3,4-dihydrofluorene + NAD+ (R05423, EC 1.14.12.12). Catalysed by naphthalene 1,2-dioxygenase ferredoxin component: Lcho_0795; naphthalene 1,2-dioxygenase ferredoxin reductase component: Lcho_0800.
  Anthracene => Anthracene-cis-1,2-dihydrodiol. Anthracene + Oxygen + NADH + H+ <=> Anthracene-cis-1,2-dihydrodiol + NAD+ (R07704, EC 1.14.12.12). Catalysed by naphthalene 1,2-dioxygenase ferredoxin component: Lcho_0795; naphthalene 1,2-dioxygenase ferredoxin reductase component: Lcho_0800.
  Benzo[a]pyrene => Benzo[a]pyrene-cis-9,10-dihydrodiol. Benzo[a]pyrene + Oxygen + NADH + H+ <=> Benzo[a]pyrene-cis-9,10-dihydrodiol + NAD+ (R09159, EC 1.14.12.12). Catalysed by naphthalene 1,2-dioxygenase ferredoxin component: Lcho_0795; naphthalene 1,2-dioxygenase ferredoxin reductase component: Lcho_0800.
